Organism: Cannabis sativa
Source: PlantRegMap (part 1 of 3)
Method: promoter scan with the factor's binding motif, no further support

Genes with the motif in their promoter (7498):
PK14023.1_2, PK10784.2, PK07165.1_3, PK00626.1_2, PK13948.2_2, PK23356.1, PK01269.4, PK24155.1, PK14193.1_5, PK10605.1, PK02060.1, PK15092.2_3, PK20724.1, PK06054.1_4, PK21534.1_2, PK02706.2_2, PK17062.1_3, PK08524.1_4, PK21484.1_2, PK21456.4, PK15637.2, PK13447.1_2, PK09594.1, PK17196.1, PK04085.1,
PK18772.1_3, PK04748.1_2, PK16299.1_4, PK23068.1, PK26226.1_2, PK16639.1_2, PK02297.1, PK08934.1, PK19179.1_3, PK22326.1_2, PK12176.1, PK02677.2_170, PK21099.1, PK10983.5_21, PK00759.1, PK21353.2_3, PK22184.2, PK24118.1_3, PK28076.1_4, PK01502.3_2, PK15434.1_2, PK09855.3_2, PK09276.1_2, PK18665.1, PK05100.1_3,
PK14890.2, PK27443.1_2, PK11279.1_3, PK23089.1_3, PK06661.1_3, PK19400.1, PK24558.1, PK17797.1, PK15772.1_2, PK03759.1, PK02677.1_28, PK23185.1, PK16462.2_2, PK25501.1_2, PK05667.1, PK25215.1, PK01682.2, PK21119.1_2, PK12067.1, PK13582.5, PK17948.1, PK13788.2, PK27450.1, PK27754.1, PK02516.1,
PK05536.1, PK29503.1, PK24037.1, PK01211.1, PK06915.1_2, PK09671.1, PK03461.1, PK12131.6, PK04460.1, PK09718.1_3, PK24065.1, PK21952.1_26, PK01661.1_3, PK06612.3, PK08448.2, PK15272.1_3, PK10615.1, PK28112.1_2, PK02424.1_3, PK08129.1, PK15100.1_3, PK23668.1, PK23903.1_2, PK15434.3, PK01702.1,
PK08431.1_2, PK12707.4, PK01566.1, PK11016.1_2, PK01023.4_9, PK11120.3, PK00925.1, PK07060.1, PK23555.1_4, PK04577.1, PK09620.1_3, PK29493.1_2, PK28775.1_3, PK20241.1, PK14692.1_2, PK08524.1, PK12788.1, PK22256.1, PK27802.1, PK02122.1_2, PK14233.3, PK23565.2_2, PK03242.3, PK14431.1, PK00819.2,
PK10455.2, PK13646.1_4, PK11858.3, PK29119.1_2, PK07615.2, PK25675.1, PK04885.1_4, PK09089.2, PK21531.2_4, PK29064.1_5, PK16448.2_3, PK05265.1_2, PK07922.1_3, PK01494.1, PK17369.9_7, PK08981.1, PK23835.1, PK16724.1_3, PK06787.1, PK12282.1, PK13070.1_2, PK08820.1_3, PK20720.3, PK01659.1_2, PK16761.3,
PK10647.1_2, PK27383.1_2, PK03100.2_6, PK28148.1_2, PK27056.1, PK14765.2_2, PK22621.2, PK26073.1, PK17856.1_2, PK03884.1_2, PK29392.1_2, PK05278.1, PK22401.1, PK27607.1_2, PK15846.1, PK16250.1, PK22419.1, PK15938.1, PK14283.1_5, PK06612.3_4, PK02757.1_3, PK27141.1_4, PK11808.2_2, PK00885.3, PK01094.1,
PK22458.2_2, PK19173.3_31, PK05062.1, PK02074.1, PK13364.1_2, PK01642.1_3, PK17738.1_3, PK10455.1, PK01080.1_2, PK09796.2, PK12818.12_3, PK03049.1_2, PK28748.1_2, PK01740.1, PK04843.1_2, PK10735.1, PK10080.2, PK03994.1, PK20926.1, PK12680.1_2, PK13906.1, PK24605.1_15, PK17145.2, PK25034.1_2, PK18703.1,
PK14533.1, PK22634.1_3, PK01810.1, PK17548.2, PK09572.1_2, PK15096.1_3, PK26527.1, PK04941.1_4, PK02674.1, PK11051.1_2, PK13924.2, PK27660.1, PK20668.1, PK06401.2, PK16713.2_2, PK12850.1_2, PK22146.1_2, PK28418.1_82, PK04287.2_2, PK20279.1_2, PK24005.1_2, PK17954.1_3, PK01190.4_2, PK20307.1_2, PK10288.1,
PK20365.1, PK02960.1, PK06290.1, PK07441.1_3, PK01737.2, PK23304.2, PK19562.1, PK08554.1, PK12849.1_2, PK10136.1_3, PK06693.1, PK08422.1_2, PK13503.1_5, PK17369.9, PK26633.1, PK26253.1, PK17524.2, PK17786.1_2, PK12638.2, PK10103.1_3, PK12601.1, PK17074.2_2, PK05096.1, PK13165.1, PK04323.1_3,
PK11977.3_3, PK23565.2, PK02456.1, PK16604.1, PK05694.1_2, PK18919.1, PK09456.1_2, PK23713.1_2, PK11829.1_22, PK03045.2_3, PK00159.1_4, PK22602.1, PK18642.1_2, PK10366.1, PK23985.1, PK00850.1, PK04876.2, PK09335.2_2, PK23400.1_2, PK19891.1_2, PK04273.2, PK06614.4_196, PK26457.1, PK15030.1, PK22433.1_2,
PK06927.1_2, PK02674.1_4, PK16964.1_2, PK12638.1_3, PK26334.1_4, PK11459.1_3, PK29592.1, PK24068.3, PK01684.2, PK21216.1, PK24104.1, PK27632.1_3, PK18600.1_3, PK03175.1_4, PK26839.1, PK14403.1, PK03450.2_2, PK06562.1, PK15019.1_3, PK15329.1_3, PK05186.1, PK00534.1_2, PK20510.1_2, PK14298.1_2, PK29112.1_3,
PK10041.1, PK10840.4_2, PK16448.2_4, PK00295.1, PK11304.1, PK23400.1, PK12574.1, PK17350.1_2, PK14916.1_3, PK11668.1, PK25167.1_2, PK13111.1_2, PK09744.1_2, PK25946.1, PK11018.1_58, PK11282.1, PK12796.3_2, PK18009.1, PK04970.1, PK05750.1_3, PK04116.2_4, PK03362.1_2, PK25354.1_2, PK29451.1, PK20805.1,
PK23999.1, PK11603.1_2, PK18558.1, PK10049.1_2, PK00864.2, PK09072.1, PK05094.7, PK17308.1_2, PK14119.1, PK19527.1, PK27853.1, PK29648.1_2, PK04977.1_2, PK12600.1, PK13334.1, PK24804.1_2, PK21952.1_22, PK25811.1, PK24210.1_4, PK20802.1_2, PK02724.1, PK07943.1_2, PK24022.1_2, PK15098.1, PK16505.1_2,
PK09751.1, PK05117.2, PK11597.1_3, PK09275.2, PK17448.1, PK12754.1, PK26146.1, PK12267.1, PK29780.1_2, PK09357.1, PK25737.1, PK07138.1, PK11024.1, PK21105.2, PK16116.1_2, PK04116.1_3, PK10468.1_2, PK23657.2, PK02433.1_3, PK06779.4_2, PK17343.2, PK07817.3, PK06135.1, PK21484.1, PK18672.2,
PK11335.2, PK06754.2, PK03847.1_2, PK06536.1_6, PK06200.1_2, PK07709.4, PK01568.1_2, PK13334.1_3, PK08582.1_3, PK20642.1, PK09182.1, PK21288.1, PK06121.1, PK24178.1_4, PK08584.1_4, PK06873.1, PK28171.1_2, PK19727.1_3, PK02987.4_186, PK10377.3_3, PK05453.1, PK10377.2_4, PK22207.1, PK05603.1_3, PK16241.9,
PK17056.1, PK19002.1, PK08069.1, PK10437.1_2, PK03444.1, PK13846.2, PK04336.2_2, PK03778.2_2, PK07151.1, PK20900.1, PK22514.1, PK28108.1, PK04256.2_2, PK10953.3, PK01860.1, PK12772.1_2, PK01320.4, PK01305.1_2, PK05499.1_2, PK20784.1, PK24117.2, PK00957.2, PK03189.1, PK02587.2, PK24660.1_2,
PK00800.2, PK26402.1_4, PK00386.1, PK18242.1_3, PK04191.1, PK01602.1_3, PK16299.1_320, PK27905.1_2, PK16242.1, PK03817.1_5, PK06171.1_3, PK06402.1, PK18510.1, PK28317.1, PK10613.4, PK09888.1_2, PK10632.1_2, PK03921.1_2, PK18371.1, PK17059.1, PK00237.1, PK09855.3_3, PK07758.1_2, PK00491.1, PK02311.5,
PK03905.2_3, PK10964.1, PK00353.2, PK20087.1, PK11002.1, PK00752.1, PK18290.1_2, PK29467.1_2, PK08145.2, PK08317.1, PK29622.1_2, PK03045.3_2, PK16895.2, PK06997.1_3, PK18514.2, PK18375.1_2, PK21222.1, PK13968.1, PK18723.1, PK09349.1, PK03654.1_2, PK12987.1, PK08338.1, PK21381.1_2, PK17278.1_2,
PK01886.4, PK03494.1_2, PK26567.1, PK15386.1_4, PK05937.1_2, PK05752.1_3, PK19439.2, PK10073.15, PK26362.1_3, PK14089.1_3, PK12789.1, PK14266.1, PK25386.1_2, PK12131.4_2, PK26637.2_3, PK11253.5, PK17748.2_4, PK13848.2_2, PK07970.1, PK08845.1, PK29785.1, PK29153.2, PK14700.2_2, PK22036.1, PK13848.2,
PK12945.1, PK03746.1, PK23758.1, PK00217.2, PK12844.1, PK14111.1_2, PK24913.1_2, PK20791.1_4, PK12113.2_2, PK23086.1, PK16364.1_2, PK01569.1, PK28072.1_2, PK03237.1, PK18413.1, PK15831.1_3, PK08737.1_3, PK17748.3_2, PK19414.1_4, PK20948.1, PK23304.3_2, PK16028.1_2, PK04812.1_2, PK01248.2, PK08744.1_2,
PK09392.2, PK15739.1_2, PK28968.1, PK11421.1_2, PK02152.1, PK02321.1_2, PK23555.1_3, PK18162.1, PK13301.1, PK23348.1_3, PK12849.2_2, PK06254.1_2, PK28426.1, PK13524.1, PK24230.1, PK01344.1, PK19666.1, PK00406.2, PK25257.1_2, PK15836.1, PK21445.1, PK21313.1, PK15386.1_8, PK06605.1, PK13634.1,
PK15840.1, PK12651.1_2, PK10712.11, PK27495.1, PK13701.1, PK02347.2, PK22839.1_2, PK11197.2, PK04527.1, PK14662.1, PK11831.2, PK25260.1, PK08737.2_3, PK14073.1_3, PK25469.1, PK14553.1, PK00449.1_2, PK02834.1_4, PK16978.1_2, PK17369.9_3, PK01091.1, PK23899.1, PK04674.1, PK10636.1, PK13634.1_2,
PK29833.1_3, PK18682.1_2, PK27010.1_2, PK16660.1, PK06305.1_2, PK22123.1, PK06605.1_3, PK26639.1, PK21373.1_3, PK23562.1, PK04528.1, PK29207.1, PK02590.2, PK27222.1_3, PK18552.1_2, PK14913.1, PK06499.2_2, PK23304.2_2, PK13379.2, PK15831.1_4, PK15186.2_2, PK13625.1, PK15675.1, PK08806.1_5, PK12150.1,
PK10666.3_2, PK17266.2_3, PK08813.1_2, PK16296.5, PK06973.1, PK01980.1_2, PK00475.1_2, PK14672.1, PK10632.1, PK18160.1, PK22721.1_2, PK26706.1, PK02697.2_2, PK13154.1_2, PK03704.1_2, PK02487.1_3, PK10056.1, PK17819.1_2, PK14756.2_6, PK09950.1_2, PK13735.1, PK07718.1, PK25287.1_2, PK23350.1_2, PK10983.21,
PK10192.3_3, PK24196.1, PK15323.2_5, PK00600.3, PK08451.2_2, PK02291.1, PK13880.1_4, PK12842.2_2, PK17425.1, PK12987.1_2, PK24590.1, PK26648.1, PK13363.1, PK16478.1, PK11459.2_3, PK27681.1, PK11771.2_3, PK19385.1, PK27289.1, PK03232.2_2, PK09408.2, PK23925.1_2, PK14943.1, PK21060.1, PK09866.1,
PK05486.1, PK02901.1_3, PK03171.1, PK00650.4, PK23016.1, PK16035.1_2, PK08506.1_2, PK11704.1_3, PK24660.1, PK05871.1_3, PK06305.1, PK28755.1_3, PK23026.1, PK27943.1_2, PK01178.1, PK26589.1, PK07514.2_2, PK13819.1, PK09805.1, PK12651.2_2, PK10433.2_2, PK01993.1, PK22036.1_2, PK03422.2, PK10620.2_2,
PK10213.1, PK06719.1, PK22008.1_2, PK20329.1, PK14346.1, PK20214.1, PK03844.1, PK01191.1, PK21381.1_5, PK11357.1_4, PK04061.1_5, PK02838.10, PK08671.1, PK03044.1, PK12581.1, PK16606.1, PK04748.5_3, PK11423.1, PK21982.3, PK16914.1, PK15140.1, PK15248.1_2, PK03185.1_5, PK28399.1, PK27304.2,
PK28333.1_2, PK12361.1_2, PK10391.2_2, PK02720.1, PK27595.1_2, PK15770.1_5, PK19478.1_4, PK12707.2_4, PK12772.3, PK26637.1, PK11285.2_2, PK22633.1_3, PK10468.1, PK08108.1, PK07972.1, PK16932.2, PK24770.1, PK14006.1, PK26283.1, PK27696.1, PK11261.6, PK02757.1_2, PK23769.1, PK11668.1_2, PK03655.1_2,
PK23747.1, PK20762.1_3, PK02768.1, PK00066.1_3, PK03928.3, PK19595.1_3, PK27016.1, PK05491.1, PK00606.1_2, PK13996.1, PK03340.3, PK08579.1, PK00469.1, PK02838.8, PK08156.1_2, PK05303.5, PK12913.1_2, PK08744.1, PK25127.1, PK17278.1, PK17369.9_11, PK28204.1_2, PK13185.1, PK13948.2, PK24745.1,
PK01936.1, PK11070.1_3, PK23602.1_2, PK16922.1_2, PK03114.2_4, PK06082.1_3, PK21763.1_2, PK01294.1_3, PK01193.2, PK04549.1_4, PK25195.1_4, PK20341.2_2, PK03921.2, PK10944.2_2, PK11949.6, PK27070.1_59, PK20881.2, PK00010.1, PK17444.2, PK23189.1_2, PK04242.2_2, PK18139.1_4, PK17118.1_2, PK04427.1, PK13492.1_2,
PK22320.1, PK12551.1, PK17904.1, PK01040.1, PK22270.1, PK09672.4, PK28213.1, PK18764.1, PK16272.1, PK29456.1_6, PK04245.1_2, PK21773.1_2, PK10724.1_2, PK01009.1_3, PK26171.2_2, PK28812.1, PK01334.1, PK12889.1, PK02172.1_3, PK04662.1, PK22176.1, PK03854.6, PK06875.1, PK26575.1_2, PK28228.1_3,
PK01045.4, PK27383.1, PK28077.1, PK02987.4_38, PK17410.2, PK13464.2, PK00148.1, PK12967.1, PK22588.1, PK07037.1, PK01527.2, PK06420.1_4, PK20228.1, PK19519.1, PK24933.1, PK05478.1_4, PK13258.1, PK01959.1, PK22327.1, PK10080.2_2, PK04676.1_2, PK02052.2_3, PK24495.2, PK25154.1, PK01733.4,
PK23493.1_3, PK15117.1_2, PK18211.1, PK07198.5_3, PK00918.1_3, PK04353.2, PK23580.1, PK11332.1, PK01343.4, PK24284.1, PK20201.1, PK11565.2, PK29655.1, PK19992.2_3, PK10688.1_2, PK06917.1, PK21329.1, PK24940.1, PK08470.1, PK03330.1, PK05912.3, PK11949.3, PK11600.1_2, PK21327.1, PK25455.1_3,
PK16977.1_3, PK15096.1, PK15984.1, PK12210.1_2, PK09890.1, PK01436.5, PK11701.2, PK02529.2, PK06054.2_3, PK21373.1, PK10173.1, PK08806.1, PK27263.1, PK08637.1, PK06536.1_13, PK16299.1_312, PK13234.1, PK00627.1_2, PK07408.1, PK07505.2_6, PK24933.1_2, PK10156.1_3, PK09189.1, PK15168.1_2, PK24262.1_2,
PK08904.1, PK14193.1, PK21411.1, PK14778.1_2, PK16155.1_2, PK22897.1_3, PK09107.1, PK00055.7_2, PK21328.2, PK11285.5_2, PK16241.3_3, PK15934.1, PK06863.1, PK05651.1, PK07098.1, PK17322.1, PK29640.1, PK27964.1, PK12101.1, PK15213.1_3, PK12151.4, PK18034.1, PK02436.2, PK18601.1, PK15047.2,
PK27194.1_3, PK21150.1_5, PK02617.1, PK04336.2_3, PK04748.3, PK26699.1, PK00967.2_2, PK21598.2, PK28486.1_2, PK06129.4_3, PK23245.1, PK13768.1_2, PK22124.2, PK10718.2_2, PK20996.2_5, PK16470.1, PK04497.2, PK01238.1, PK06134.1_2, PK01751.1, PK24494.1, PK09333.1, PK19869.1_2, PK03783.1_3, PK07024.1,
PK28123.1, PK18379.2, PK23531.1, PK15052.1, PK05014.1_4, PK06829.1, PK07022.1_3, PK17494.1_2, PK12094.3, PK11415.1, PK01462.1, PK22510.1, PK08947.1, PK06088.1, PK09075.1, PK07522.2_2, PK08268.2, PK22198.1, PK19561.1, PK09620.1, PK03607.1, PK20389.1_2, PK24253.1, PK00291.2, PK08442.1_2,
PK14447.1_4, PK27803.1, PK13271.1_2, PK21373.1_4, PK22692.1_2, PK16462.2, PK05202.1_7, PK25343.1_3, PK26009.1, PK16130.1_2, PK20704.1, PK02636.2_2, PK01290.1_2, PK07061.1, PK05524.1, PK06614.4_222, PK04593.1, PK15943.1, PK04676.1_4, PK05880.1_2, PK16599.1, PK24481.1, PK06618.1_3, PK02303.2_4, PK00275.1_5,
PK27264.1, PK01816.1, PK16809.1_4, PK18570.1, PK11584.1, PK02987.4_207, PK15675.1_2, PK06261.1_3, PK09612.1_2, PK10300.6, PK07453.2, PK04054.1_3, PK21327.1_2, PK06342.1, PK03254.2, PK13041.1_3, PK05332.1, PK22319.1_2, PK06170.2_3, PK03991.1_4, PK14014.1, PK14482.1, PK00980.1, PK29801.1_3, PK15983.2_2,
PK09157.1_2, PK09901.1, PK23268.1, PK13420.2_2, PK15234.1, PK29867.1, PK07670.1, PK13522.2_2, PK24042.1, PK07588.1, PK11723.1, PK24663.1_2, PK08913.1, PK06469.1, PK05759.2_2, PK24722.1, PK01274.4, PK04417.3_2, PK03144.2, PK24796.1, PK04455.3_2, PK14973.1_2, PK25804.1_2, PK06491.1, PK17444.2_2,
PK22048.1_3, PK22739.1_2, PK17462.1, PK05660.1_2, PK01023.14_154, PK18889.1, PK01143.1, PK09324.1_2, PK06935.2, PK07532.1_4, PK04463.1, PK14962.2, PK15735.2_2, PK16364.1_3, PK27596.1_2, PK05353.1, PK08806.1_3, PK21565.1_2, PK04382.1, PK00805.1, PK16299.1_86, PK24175.1, PK00102.3, PK14112.1_4, PK23932.1,
PK22445.1_2, PK11281.5_3, PK27237.1, PK10068.2, PK00147.2, PK13799.2, PK26827.1_2, PK14030.1, PK11011.1, PK20630.1_2, PK08456.3, PK07714.1, PK19078.1, PK25319.1, PK11175.1, PK18807.1, PK16159.1_4, PK14756.4_3, PK21773.1, PK02533.1, PK09441.1_2, PK11011.1_2, PK13125.1, PK26530.1, PK21327.1_3,
PK04757.1, PK02172.1_2, PK15671.2_2, PK03330.2, PK29688.1, PK22230.1, PK03294.1, PK20887.1_3, PK09324.1_3, PK27750.1_5, PK03813.1, PK13398.1_3, PK26596.1, PK18221.1, PK09872.1, PK11261.6_2, PK18190.1_3, PK23724.1, PK10712.4_2, PK06900.1, PK08710.1, PK23718.2, PK09898.1, PK18881.1_2, PK16299.1_219,
PK21968.1, PK13567.1, PK26530.1_2, PK25803.1_2, PK21684.1, PK15715.1, PK08381.2, PK04619.1_2, PK13692.3_14, PK18536.1, PK03922.1, PK20442.1, PK08370.1, PK29527.1, PK11598.1, PK02143.1, PK05643.1_4, PK12705.1_2, PK10300.6_3, PK01398.1, PK26439.1_2, PK13136.18, PK01358.1_2, PK25510.2, PK15098.1_2,
PK15323.1_4, PK06533.1_2, PK16299.1_85, PK22782.1_2, PK27595.1, PK26756.1_2, PK16552.1_2, PK13025.1, PK01113.1_2, PK01187.2_5, PK10900.5_2, PK20720.4, PK06013.2, PK16685.1, PK14167.1_2, PK00285.2, PK04147.1, PK16942.1, PK27081.1_3, PK18287.1, PK14256.1, PK29015.1, PK25574.1_2, PK07213.3, PK15773.1,
PK07332.1, PK18782.1, PK22156.1, PK09089.1_6, PK06294.1, PK13952.1_2, PK11162.1_2, PK15962.2, PK11280.1_2, PK15963.1_2, PK06661.1_2, PK09708.1, PK17549.1, PK12231.1, PK24508.1_3, PK10857.1_5, PK12696.1, PK00736.3, PK27263.1_2, PK07611.1_2, PK12090.1, PK14000.1, PK03114.1_4, PK27826.1, PK17088.1,
PK22468.1_2, PK01211.2_3, PK15255.1, PK04458.1_2, PK08110.1_2, PK28774.1_2, PK05011.1, PK04940.1_2, PK18100.1_4, PK09692.2, PK29220.1, PK26271.1, PK13777.1_3, PK23119.1_3, PK13954.1_2, PK05236.1_3, PK02987.4_89, PK03811.1_4, PK20661.1, PK23897.1, PK02239.1_4, PK27173.1, PK16421.12_7, PK07069.1_2, PK08823.4,
PK18191.1, PK12123.1, PK10220.1_2, PK02719.3_3, PK00110.1, PK03816.1, PK07343.1, PK29474.1, PK01495.1_2, PK12816.1, PK07706.3_4, PK00692.1, PK04676.1, PK10224.1, PK19668.1, PK25169.1, PK13765.1_2, PK14737.1, PK14634.1_2, PK14345.1, PK01855.1, PK13165.1_2, PK19972.1, PK14723.2, PK04595.2_5,
PK21251.1_3, PK11737.1, PK14280.1, PK01023.14_146, PK02464.1, PK07962.1_2, PK09904.1, PK17369.1_16, PK21353.2_2, PK21151.1, PK22368.1, PK20948.1_2, PK15059.1_3, PK21180.1_2, PK13831.1_2, PK09552.1_2, PK00702.16, PK13398.2, PK03978.2_3, PK04432.1, PK02129.3_2, PK21952.1_11, PK24746.1_4, PK04046.1_3, PK01127.1_2,
PK26688.1, PK24498.1, PK17812.1, PK04280.1_2, PK07022.2, PK00841.1_2, PK11366.1, PK24276.1, PK06677.1, PK11335.1, PK24868.2, PK09170.1, PK28813.1, PK11028.1, PK14385.1, PK24776.1_5, PK16922.1_3, PK20325.1_2, PK10204.2, PK10900.2_2, PK25854.1, PK18700.1, PK10249.1, PK10524.1, PK07037.2,
PK06147.2_2, PK11170.4_2, PK27496.1, PK02382.1_2, PK02872.2_2, PK14689.1, PK10905.1_2, PK21644.1, PK24506.1, PK07091.2_2, PK10257.1, PK08629.1_2, PK01325.1_4, PK10672.2_2, PK11386.1, PK05982.1, PK05839.1_3, PK01100.4, PK05707.1_4, PK09702.1, PK28516.1, PK21253.1, PK29041.1, PK21761.1, PK20543.2,
PK18091.1, PK00231.3, PK04117.1_2, PK00872.3_2, PK11240.4, PK01970.1_9, PK04776.1_2, PK14744.1, PK17607.1_2, PK09171.1, PK27592.1_2, PK14031.1_2, PK03070.1, PK25935.1_2, PK19487.1_2, PK07930.1_6, PK05288.1, PK00285.2_2, PK07809.1, PK09001.3, PK12155.1_2, PK02987.4_273, PK05166.3, PK08085.1_3, PK11908.3_2,
PK06054.2_4, PK10213.2, PK26507.1, PK02289.1, PK15745.1_2, PK05452.1, PK09952.2_3, PK05599.1, PK08586.1_2, PK26996.1_3, PK19415.1, PK14620.1, PK28025.1, PK24762.1, PK25085.1, PK02379.4, PK11432.1, PK19809.1_2, PK23963.10, PK06679.1, PK28158.1_2, PK19476.1, PK06245.1_2, PK12597.1, PK06377.3,
PK03175.1_2, PK15239.1, PK11751.1_2, PK01759.1, PK16897.1_5, PK04204.1, PK25871.1, PK17825.2, PK15493.1, PK13648.1_3, PK13560.9, PK08506.1, PK05801.1, PK29798.1_3, PK15788.1, PK14347.1, PK12630.2_2, PK27882.1, PK11930.2_2, PK12339.1_2, PK02819.1_2, PK03637.2, PK28962.1, PK02774.1, PK01363.1_2,
PK11059.1, PK00478.1_3, PK09320.1_2, PK04759.8, PK00698.1_2, PK22481.1_4, PK27905.1_3, PK23554.1_3, PK02715.1, PK28709.1_2, PK12407.1, PK01246.2, PK02744.1, PK00066.1_2, PK17996.1_2, PK05646.2, PK18314.1, PK02698.1, PK19337.1, PK01464.1, PK19178.1, PK17884.1, PK01915.3, PK04621.3, PK07318.1,
PK25735.1, PK01918.1_2, PK08932.1_2, PK08737.1_4, PK02161.1_2, PK19289.2_2, PK04241.1_5, PK23348.1, PK20974.1, PK00327.2, PK24929.1, PK06129.4_2, PK00423.2, PK02151.2_2, PK27589.1_4, PK26322.1, PK25968.1, PK10839.2, PK17525.1, PK16502.1_3, PK09641.1_2, PK20512.1, PK28968.1_2, PK13982.1_2, PK22960.1_22,
PK22695.1, PK14127.1, PK07505.2_5, PK15611.1, PK13965.1, PK05181.1_2, PK22325.1, PK22575.1, PK13954.2, PK16061.1_2, PK07408.1_2, PK24752.1, PK25236.1_2, PK14358.1, PK19504.1, PK23568.2, PK16702.4_2, PK22452.1_2, PK06093.1, PK24383.1, PK00260.1_181, PK00531.1, PK00712.2_2, PK26300.1_3, PK16395.1_2,
PK17973.1_2, PK10724.1, PK04497.1, PK28439.1, PK15787.1, PK24916.1_2, PK12339.2_2, PK02200.1, PK10133.1, PK08620.2_2, PK03859.1_3, PK07921.1, PK14193.1_2, PK03261.1_2, PK01187.2, PK23522.2, PK10433.5, PK17306.1, PK17010.1_2, PK16510.1, PK13205.1_4, PK22814.1, PK02773.1_2, PK25653.1, PK23357.2_2,
PK12557.1_2, PK10774.1_2, PK29085.1_2, PK08635.1_4, PK15136.1_3, PK09733.1_3, PK04430.2, PK05307.1_3, PK01134.2, PK02928.1_2, PK03768.1, PK25512.1_2, PK05297.1, PK23383.2_2, PK17196.1_2, PK23357.3, PK06772.1_4, PK05117.1_3, PK00376.2, PK24368.3, PK11908.20, PK11414.2, PK02058.1, PK28333.1, PK06549.2,
PK20202.1, PK00763.2, PK24481.1_2, PK20948.1_6, PK20083.1, PK22547.1, PK02942.1, PK16061.1, PK00902.2_3, PK26114.1_2, PK11109.1_2, PK06333.1, PK02141.1, PK29711.1_2, PK20374.1, PK09654.1_2, PK26026.1, PK10855.1_5, PK07378.2_2, PK19478.1_5, PK28889.1, PK28423.1, PK01821.1_3, PK20753.1_2, PK22206.1_2,
PK11930.1, PK15714.2, PK23995.2, PK12273.1, PK08875.1, PK17720.1, PK13540.2_2, PK26362.2, PK03657.1_3, PK07071.1, PK00251.1, PK11423.1_2, PK19969.1, PK11368.1, PK22897.1_2, PK29587.1, PK10443.1, PK02354.1_2, PK09855.3, PK14807.4_2, PK29112.1_2, PK04403.2_2, PK27070.1_576, PK05191.1_4, PK22510.2,
PK02677.2_169, PK10171.3, PK03851.4_2, PK20969.1, PK05080.1_3, PK19173.3_61, PK24832.1, PK00328.1, PK22915.1, PK15805.1_4, PK29166.1_3, PK16671.1, PK01512.1, PK02080.1, PK15093.1_2, PK15019.1_2, PK17369.9_19, PK05843.4_3, PK14464.1, PK23003.2, PK27706.1_2, PK23428.1_2, PK16299.1_19, PK04660.1_2, PK21370.1_2,
PK16006.1, PK29848.1, PK26511.1_2, PK04890.2_2, PK23200.1_3, PK10657.1_2, PK24954.1_2, PK18787.1, PK20436.1, PK01751.1_2, PK10433.2, PK20325.1, PK29419.1, PK20063.2, PK23587.1, PK10836.14_3, PK11099.1, PK29456.1_4, PK21124.1, PK06612.1, PK08885.1_3, PK06792.1_2, PK10122.4_4, PK06342.5, PK29716.1,
PK07568.1_3, PK12210.1, PK19588.1_2, PK11070.1_4, PK12151.2, PK20761.1, PK22894.1, PK21381.1_7, PK22782.1_3, PK06563.1, PK23777.2, PK14084.1, PK02891.1, PK01816.1_2, PK19474.1, PK03950.1, PK14638.1_5, PK07376.1, PK29646.1, PK05759.2, PK04723.1_2, PK29797.1, PK08108.2_4, PK15164.1, PK15046.1,
PK17447.1, PK00503.1, PK10672.1_2, PK12557.2, PK17560.1_2, PK19680.1_2, PK07489.2_2, PK03191.1, PK28707.1, PK19804.1_3, PK04280.1_3, PK14634.1, PK10505.1_4, PK02656.2, PK25573.1_2, PK09473.1, PK17727.1_2, PK03454.1_4, PK25980.1_3, PK01049.1_4, PK26636.1_2, PK23493.1_8, PK03707.3, PK21645.1, PK12824.1,
PK03511.3, PK02932.1_20, PK07496.2, PK00202.4, PK14996.1, PK15048.1, PK16462.1, PK11663.2, PK23299.1_36, PK05687.1, PK28029.1, PK08986.1, PK03191.1_2, PK22680.2_2, PK01970.1_29, PK10341.1_2, PK12772.4_2, PK26178.1_3, PK09442.1_2, PK26442.1, PK07552.1, PK14829.1_2, PK00412.1, PK28502.1_3, PK00079.2,
PK21878.1_2, PK09494.1_2, PK13508.1_2, PK22121.2, PK19501.1, PK15536.1, PK01981.2, PK02962.1_2, PK23551.1_2, PK16245.1, PK14398.2_2, PK09858.1, PK06033.1_2, PK16497.1, PK22884.1_3, PK02242.1_2, PK12746.1_2, PK04738.2, PK18474.1, PK14663.1_3, PK24320.1, PK16421.11, PK28565.1, PK12264.2_5, PK02511.1_2,
PK28186.1_2, PK07995.1, PK18254.1_2, PK21425.1, PK13573.8, PK27943.1_3, PK15826.1, PK20912.1_3, PK10821.1, PK29336.1, PK16914.1_2, PK00260.1_4, PK04428.2, PK23384.2, PK10312.1, PK07882.1, PK04750.1, PK10897.1, PK15675.1_3, PK20955.1, PK26084.1_2, PK27433.1, PK04292.1, PK21153.1, PK02653.1,
PK10905.1_4, PK18611.1_2, PK04829.2_2, PK05452.1_2, PK03931.1, PK19846.1, PK02697.1_3, PK02407.1_2, PK04485.1, PK12588.1, PK02052.4, PK01330.1, PK27596.1_3, PK04724.1_2, PK11030.1_3, PK15978.2_3, PK11602.2_3, PK28775.1_2, PK17369.1_36, PK15234.1_2, PK06618.1_2, PK17369.1_71, PK07751.1_2, PK13512.1, PK06269.2,
PK16625.1_2, PK03303.2, PK22430.1_4, PK23322.1, PK28275.1_3, PK14023.1, PK29538.1, PK25228.1_2, PK22986.1_6, PK01654.1_2, PK02151.1_2, PK02181.2, PK00736.1, PK15386.1_3, PK15477.1, PK09345.1, PK18558.1_3, PK02592.1_2, PK11100.1_4, PK22270.1_2, PK06450.1, PK10098.1_4, PK02677.2_84, PK25745.1, PK24501.1,
PK07091.1, PK12485.2, PK22732.1, PK27000.1, PK15642.1_4, PK19419.1_4, PK18266.1_2, PK28920.1_2, PK08932.1, PK05403.2, PK03759.1_3, PK28531.1, PK16604.1_3, PK17355.1, PK00260.1_43, PK18858.1, PK20188.1_3, PK09695.1, PK03754.1, PK12802.1, PK09275.2_2, PK02957.1_4, PK20893.1, PK07026.2, PK02487.2,
PK11232.1, PK14374.1, PK28260.1_2, PK23713.1, PK27690.1, PK22237.1_4, PK12961.1, PK04061.1, PK12492.1_4, PK15400.1_3, PK01485.1, PK19697.2, PK21105.1, PK27078.1, PK00347.1, PK09612.1_4, PK24035.1_2, PK02272.1, PK03685.1_2, PK13713.1_5, PK13985.2, PK18460.1_2, PK02786.1_2, PK12834.1, PK23595.1_3,
PK07963.1, PK00957.1, PK10359.1, PK00260.1_169, PK11733.2, PK09726.1_3, PK27320.1, PK09682.1, PK09408.2_2, PK06546.1, PK11933.1, PK19002.1_2, PK22659.1_2, PK08074.3, PK07082.1, PK06930.3, PK21431.1_2, PK28813.1_2, PK16299.1_53, PK21474.1, PK11261.3_2, PK27424.1, PK11280.1, PK18743.1, PK28468.1,
PK17369.3_3, PK08339.1, PK22913.3, PK08962.1_2, PK29011.1, PK25171.1_5, PK09178.1_5, PK11470.2_2, PK10183.1_2, PK00131.1, PK23034.1, PK22659.1, PK17040.1, PK21151.1_4, PK08911.2, PK02490.1, PK10432.2, PK25287.1, PK15066.2, PK14133.1_2, PK11444.1_6, PK13608.1_3, PK15859.1, PK02151.3_2, PK25042.1_2,
PK19541.2, PK01750.1, PK11033.2, PK11332.1_2, PK16790.1, PK17148.1_3, PK07740.3_3, PK23829.1_2, PK24430.1, PK02262.1_2, PK10071.1_2, PK21590.1_2, PK06491.1_3, PK13398.2_3, PK00905.1, PK03261.2, PK14627.1, PK13083.1, PK07709.3_2, PK15793.1_2, PK01853.1_2, PK06995.4, PK01837.1_3, PK21291.1, PK06147.1,
PK08671.2, PK02083.4_2, PK27792.1_2, PK12808.1, PK09978.1_2, PK05664.1_2, PK24625.1_2, PK00665.1, PK01228.5_5, PK20724.1_2, PK08430.1, PK09400.1, PK06779.5, PK24059.1_4, PK19617.2, PK16241.9_2, PK13733.1_6, PK17663.1, PK29103.1, PK07098.1_2, PK12273.2_2, PK07565.1, PK10746.3, PK28582.1, PK20670.2,
PK14968.1_3, PK06614.4_187, PK14828.1, PK05763.1, PK13493.1_2, PK24653.1_2, PK20802.1, PK11317.2, PK06082.1, PK04300.1, PK27995.1_2, PK12552.3, PK10029.1_2, PK12726.2, PK02040.1_4, PK04417.3, PK16899.2, PK18200.3, PK17040.1_2, PK16452.1_2, PK18027.1_4, PK08635.1_2, PK21925.1, PK09494.1, PK17707.2_35,
PK06659.1_2, PK06532.1_4, PK06491.2_2, PK19859.1_3, PK06681.1_4, PK02838.4, PK27070.1_71, PK02300.1_2, PK12559.1_2, PK13148.1, PK01508.1, PK01511.1, PK16701.2, PK03478.3, PK11158.2, PK07193.1, PK00147.1_3, PK23129.1_3, PK04330.1_3, PK11061.2, PK07350.1_5, PK16278.1_2, PK29405.1, PK18968.2, PK04242.3,
PK29361.1, PK10771.2, PK24513.1, PK27144.1, PK04386.1, PK28688.1_3, PK06866.2, PK07762.1, PK26766.1, PK21570.3_2, PK08451.3, PK18999.1, PK11000.1_3, PK01445.1_2, PK01311.1_2, PK25082.2, PK18165.1, PK16299.1_294, PK14956.1_2, PK18306.1, PK16407.1, PK11897.1, PK11892.1_2, PK02648.1, PK26299.1,
PK28935.1, PK04162.1_3, PK19593.1, PK22342.1, PK16107.1, PK27662.2, PK10612.1_3, PK05445.1_2, PK09454.1, PK25064.1_2, PK13861.1_2, PK27070.1_277, PK17519.2, PK17299.1_6, PK25283.1, PK07882.1_2, PK06285.1, PK29427.1_2, PK21251.1, PK18611.2, PK08430.1_2, PK29295.1, PK29666.1, PK15757.1_2, PK01040.1_2,
PK19095.1_3, PK25282.2, PK05864.2, PK08805.1, PK07255.1, PK11446.1_5, PK29490.1, PK13133.1, PK27025.1_3, PK16028.1, PK20691.1_7, PK08605.1_2, PK13455.1_3, PK09641.2, PK13689.1_4, PK22121.1_4, PK03549.1_2, PK27998.1_2, PK16093.1_4, PK10863.1, PK07693.2, PK05101.2, PK10508.2, PK07276.2_2, PK27104.1,
PK21200.2, PK08962.2_2, PK22561.1, PK19476.1_3, PK02928.1, PK21870.1, PK10192.3, PK20062.1, PK18507.1, PK22287.1, PK21662.1, PK26066.1_2, PK20664.2_2, PK22458.2_3, PK18532.2, PK18184.1, PK24376.1, PK17976.1, PK26279.1, PK06390.1_3, PK08061.1_2, PK17678.1, PK28186.1, PK09774.1, PK05378.1,
PK15475.1, PK07384.1_2, PK09986.1_2, PK16035.2, PK10168.1, PK06612.2, PK10533.3_2, PK00945.1_2, PK07283.1, PK14493.1, PK20278.1, PK02116.1, PK25296.1, PK01295.1_3, PK16588.1, PK24737.1, PK28179.1, PK27292.1, PK09370.1, PK05372.1, PK07419.1_2, PK27893.1_2, PK00011.3_3, PK22326.1, PK10407.1,
PK03921.1_3, PK17118.1_3, PK17369.9_4, PK17293.1, PK17707.1_31, PK05796.1, PK22547.1_2, PK04986.1_4, PK15929.1_2, PK01719.2_2, PK26751.1, PK02677.2_32, PK11794.1, PK06188.1_2, PK01337.1, PK13236.1_2, PK05564.1_3, PK05445.1, PK04168.1_2, PK10870.1, PK13799.1_2, PK01935.1, PK10676.2_2, PK13846.1, PK09310.1,
PK00855.1_2, PK00131.1_2, PK06691.2, PK14748.2_2, PK24428.2, PK04619.1, PK09877.1, PK21291.1_2, PK22769.1_3, PK11493.3_2, PK11733.1, PK16774.1, PK15221.1, PK03892.1, PK13930.1, PK08055.1_3, PK19213.2_2, PK00624.3, PK10377.2_3, PK21107.1_2, PK13669.1, PK06515.6, PK21223.1_2, PK26926.1_3, PK16239.1_2,
PK04129.2_3, PK26721.1, PK11166.7, PK25350.1_2, PK02611.7, PK15117.1, PK11383.5, PK09407.3, PK10317.1_2, PK00136.6_3, PK21984.1, PK12349.1, PK08920.1_2, PK13814.1, PK11052.1, PK03251.1_3, PK17369.1_72, PK11901.1_2, PK23350.1, PK27909.1, PK13139.1_4, PK16115.1_3, PK06364.2_4, PK09114.1_2, PK10723.3,
PK16239.2, PK02082.1, PK22709.1_4, PK25130.1, PK29861.1_3, PK01973.1_2, PK09394.1, PK15793.1, PK07315.1, PK29403.1, PK24398.1, PK27686.1, PK28227.2, PK10620.36, PK04432.1_2, PK02978.1_2, PK22633.1_2, PK15235.1, PK01993.2, PK09666.1, PK22575.1_6, PK22802.1, PK03407.1_2, PK06591.1, PK23959.1_2,
PK11506.1, PK21560.2_2, PK08497.1, PK13545.1, PK26875.1_2, PK25301.1_2, PK09333.1_2, PK19724.1, PK01579.1, PK07069.1, PK10684.1_2, PK04153.1, PK13660.1, PK03808.1_3, PK13996.1_2, PK02987.2_31, PK06216.1_2, PK14709.6, PK02479.1, PK21591.1, PK01080.1, PK01554.1_4, PK03279.5, PK14112.1, PK08935.4,
PK14630.1, PK13330.1, PK05100.2_3, PK28477.1_2, PK02795.1_2, PK07112.2, PK16585.1_2, PK01733.3_3, PK00139.1_3, PK19202.1, PK03918.1_2, PK10987.1_3, PK27081.1_2, PK16405.1, PK03235.1, PK28960.1, PK05145.1_2, PK06377.2, PK10075.2, PK25892.1_4, PK10150.1_4, PK06545.1, PK07198.4_5, PK28047.1_2, PK23456.1_6,
PK09511.1, PK02699.1, PK10438.2_2, PK20476.1, PK05784.5, PK28649.1, PK11446.1_3, PK00517.2, PK08993.3, PK10604.1_6, PK06030.1, PK07599.1, PK00252.1, PK28896.1, PK10562.2_2, PK22525.1_3, PK13762.2_12, PK05249.3, PK07896.1, PK10941.1, PK11275.4, PK05453.1_2, PK11261.1_2, PK03904.1_2, PK03492.3,
PK17369.9_18, PK16604.1_2, PK00287.1_2, PK09441.1, PK01359.1, PK13710.1_3, PK25408.1, PK11232.1_2, PK17405.1_2, PK11845.6_2, PK21150.1_3, PK14256.1_2, PK01800.1_2, PK09544.1, PK12873.1, PK25310.2_3, PK28214.1, PK02691.2, PK08941.1_2, PK10032.3, PK03000.1_2, PK23926.1, PK26858.1, PK00859.1, PK18135.1,
PK13096.1, PK23721.1_2, PK03861.1_2, PK22475.2, PK06049.1_2, PK25935.1_3, PK04252.2_2, PK05128.2_2, PK14341.1_2, PK00100.1, PK22442.1, PK02268.1, PK27727.1_4, PK20591.1, PK10983.20_3, PK24793.2, PK25301.1, PK06659.1, PK12467.1, PK24950.1, PK11612.2, PK01800.1, PK08538.1, PK03762.1_2, PK06908.1_3,
PK23971.1, PK17748.1_4, PK26637.1_3, PK11170.4, PK03614.1_2, PK09089.1_2, PK12344.1, PK13346.1_4, PK13900.1_2, PK12796.4, PK22754.1_2, PK00136.5_3, PK03261.2_2, PK22186.1, PK03268.1_5, PK02727.1_2, PK26458.1_3, PK05181.1, PK22773.1, PK28281.1_5, PK05866.2_2, PK05084.1, PK15399.1, PK06423.1_2, PK06930.2_2,
PK21952.1_12, PK13732.2_2, PK22939.1_2, PK00495.1, PK10332.1, PK10068.1, PK07611.1, PK09067.1_2, PK09414.1, PK06973.1_3, PK08225.2_3, PK18415.1_2, PK14756.4_4, PK15738.2_2, PK18339.1, PK14971.1, PK16777.1_2, PK14089.1, PK01290.1, PK09556.1_2, PK06523.1, PK09741.1, PK19661.1, PK03666.2_2, PK15046.1_3,
PK24359.1, PK18544.1, PK22617.1_2, PK23160.1, PK16240.1, PK01590.2, PK08110.1, PK07704.1_2, PK15512.1, PK04437.1_12, PK01044.1_4, PK06502.1, PK09107.2, PK16196.1_4, PK23445.1_2, PK03781.1, PK17708.1, PK13540.3, PK01661.1, PK27751.1, PK22840.1_2, PK17748.1_3, PK13624.2, PK06172.2, PK09478.3,
PK16299.1_15, PK15100.1, PK09654.1_4, PK03494.3_2, PK25377.1, PK09672.2, PK25042.1, PK13985.2_2, PK02367.1_2, PK18444.3, PK08463.1, PK02838.6, PK28457.1, PK13420.2, PK19408.1, PK11197.1, PK00413.1_2, PK09093.3_2, PK21781.1_4, PK02611.9_3, PK05191.1_2, PK28387.1, PK12935.1, PK00534.4, PK22294.1,
PK03512.1, PK08761.1, PK01159.1_2, PK09004.1, PK20952.1, PK11257.1, PK10473.2, PK08188.1_5, PK14265.1, PK12526.1_2, PK10696.1_2, PK11161.4, PK20329.2, PK29448.1_4, PK22067.1, PK05937.1_5, PK18614.1, PK05606.1, PK07593.1, PK06349.2, PK02802.3_2, PK06275.2_2, PK04973.2, PK12123.3, PK10508.1,
PK29390.1_2, PK04091.1_3, PK13818.2, PK12131.4, PK29547.1, PK25064.1, PK16777.1, PK26546.1, PK11550.1, PK07615.2_3, PK21524.1, PK03112.2_2, PK22701.1, PK17369.9_6, PK01300.1, PK24378.1, PK07774.1, PK09845.1_3, PK22306.1_3, PK21110.1, PK00256.9_2, PK02987.2_80, PK07938.4, PK04832.1, PK17210.2_2,
PK14942.1_2, PK07805.1, PK05303.1_2, PK12159.1_2, PK16436.1_2, PK23140.1_2, PK10983.20, PK20342.1_2, PK25354.1, PK18215.1_3, PK19061.1_2, PK08108.1_3, PK12996.2_2, PK01625.1, PK11131.1, PK29302.1_3, PK29535.1, PK06574.1_3, PK15741.1, PK27008.1_4, PK11158.4, PK13136.9, PK04696.3, PK05234.1, PK20635.1,
PK07509.1, PK22644.2, PK02987.4_279, PK17223.2, PK24021.1, PK19220.1, PK01408.2_2, PK13769.1_3, PK17707.1_37, PK12769.1, PK12707.1_2, PK25710.1, PK00572.1_2, PK00684.1, PK23680.1, PK04759.4_2, PK29180.1, PK24145.1_3, PK04574.1, PK03637.3, PK07427.1, PK16608.1_2, PK08884.1_3, PK01520.1_3, PK17909.1_3

Regulon: PK07402.1 targets
